EMBL GEMs Borrelia mayonii MN14 1420: Cell Envelope Biosynthesis
Organism: Borrelia mayonii MN14 1420
35 reactions and 14 genes.
The model file names no subsystems; reactions are grouped by the subsystem or pathway that their identifiers have in BiGG, VMH, KEGG or MetaCyc, so a group may be only a fragment of its pathway.

- 2 D-Alanine + ATP <=> ADP + D-Alanyl-D-alanine + H+ + Phosphate in the cytosol. D-alanine-D-alanine ligase (reversible) (EC 6.3.2.4), encoded by WP_075551912.1.
- D-Alanyl-D-alanine + ATP + UDP-N-acetylmuramoyl-L-alanyl-D-gamma-glutamyl-meso-2,6-diaminopimelate => ADP + H+ + Phosphate + UDP-N-acetylmuramoyl-L-alanyl-D-glutamyl-meso-2,6-diaminopimeloyl-D-alanyl-D-alanine in the cytosol. UDP-N-acetylmuramoyl-L-alanyl-D-glutamyl-meso-2,6-diaminopimeloyl-D-alanyl-D-alanine synthetase (EC 6.3.2.10), encoded by WP_075552003.1.
- Undecaprenyl phosphate + UDP-N-acetylmuramoyl-L-alanyl-D-glutamyl-meso-2,6-diaminopimeloyl-D-alanyl-D-alanine => Undecaprenyl-diphospho-N-acetylmuramoyl-L-alanyl-D-glutamyl-meso-2,6-diaminopimeloyl-D-alanyl-D-alanine + UMP in the cytosol. Phospho-N-acetylmuramoyl-pentapeptide-transferase (meso-2,6-diaminopimelate) (EC 2.7.8.13), encoded by WP_075552002.1.
- UDP-N-acetyl-D-glucosamine + Undecaprenyl-diphospho-N-acetylmuramoyl-L-alanyl-D-glutamyl-meso-2,6-diaminopimeloyl-D-alanyl-D-alanine => H+ + Undecaprenyl-diphospho-N-acetylmuramoyl-(N-acetylglucosamine)-L-ala-D-glu-meso-2,6-diaminopimeloyl-D-ala-D-ala + UDP in the cytosol. UDP-N-acetylglucosamine-N-acetylmuramyl-(pentapeptide)pyrophosphoryl-undecaprenol N-acetylglucosamine transferase (EC 2.4.1.227), encoded by WP_075552408.1.
- Undecaprenyl-diphospho-N-acetylmuramoyl-(N-acetylglucosamine)-L-ala-D-glu-meso-2,6-diaminopimeloyl-D-ala-D-ala [cytosol] <=> Undecaprenyl-diphospho-N-acetylmuramoyl-(N-acetylglucosamine)-L-ala-D-glu-meso-2,6-diaminopimeloyl-D-ala-D-ala [extracellular space]. PBP substrate translocator, no gene assigned.
- H2O + Palmitoyl-CoA (n-C16:0CoA) => CoA + H+ + Hexadecanoate (n-C16:0) in the cytosol. Fatty-acid-CoA thioesterase (hexadecanoate) (EC 3.1.2.22), no gene assigned.
- ATP [cytosol] + CoA [cytosol] + H+ [periplasm] + Tetradecanoate (n-C14:0) [periplasm] => AMP [cytosol] + H+ [cytosol] + Diphosphate [cytosol] + Tetradecanoyl-CoA (n-C14:0CoA) [cytosol]. Fatty-acid-CoA ligase (tetradecanoate transport via vectoral Co-A coupling), no gene assigned.
- ATP [cytosol] + CoA [cytosol] + H+ [periplasm] + Tetradecenoate (n-C14:1) [periplasm] => AMP [cytosol] + H+ [cytosol] + Diphosphate [cytosol] + Tetradecenoyl-CoA (n-C14:1CoA) [cytosol]. Fatty-acid-CoA ligase (tetradecenoate transport via vectoral Co-A coupling), no gene assigned.
- H2O + Tetradecenoyl-CoA (n-C14:1CoA) => CoA + H+ + Tetradecenoate (n-C14:1) in the cytosol. Fatty-acid-CoA thioesterase (tetradecenoate), no gene assigned.
- Acyl carrier protein + ATP + Tetradecenoate (n-C14:1) => AMP + Diphosphate + Cis-tetradec-7-enoyl-[acyl-carrier protein] (n-C14:1) in the cytosol. Acyl-[acyl-carrier-protein] synthetase  (n-C14:1) (EC 6.2.1.20), no gene assigned.
- H+ + Malonyl-[acyl-carrier protein] + Cis-tetradec-7-enoyl-[acyl-carrier protein] (n-C14:1) => 3-oxo-cis-palm-9-eoyl-[acyl-carrier protein] + Acyl carrier protein + CO2 in the cytosol. 3-oxoacyl-[acyl-carrier-protein] synthase (n-C16:1) (EC 2.3.1.41), no gene assigned.
- 3-oxo-cis-palm-9-eoyl-[acyl-carrier protein] + H+ + NADPH => (R)-3-hydroxy-cis-palm-9-eoyl-[acyl-carrier protein] + NADP+ in the cytosol. 3-oxoacyl-[acyl-carrier-protein] reductase (n-C16:1) (EC 1.1.1.100), no gene assigned.
- (R)-3-hydroxy-cis-palm-9-eoyl-[acyl-carrier protein] => H2O + Trans-3-cis-9-palmitoleoyl-[acyl-carrier protein] in the cytosol. 3-hydroxyacyl-[acyl-carrier-protein] dehydratase (n-C16:1) (EC 4.2.1.61), no gene assigned.
- H+ + NADPH + Trans-3-cis-9-palmitoleoyl-[acyl-carrier protein] => Cis-hexadec-9-enoyl-[acyl-carrier protein] (n-C16:1) + NADP+ in the cytosol. Enoyl-[acyl-carrier-protein] reductase (NADPH) (n-C16:1) (EC 1.3.1.10), no gene assigned.
- H+ + Cis-hexadec-9-enoyl-[acyl-carrier protein] (n-C16:1) + Malonyl-[acyl-carrier protein] => 3-oxo-cis-vacc-11-enoyl-[acyl-carrier protein] + Acyl carrier protein + CO2 in the cytosol. 3-oxoacyl-[acyl-carrier-protein] synthase (n-C18:1) (EC 2.3.1.179), no gene assigned.
- 3-oxo-cis-vacc-11-enoyl-[acyl-carrier protein] + H+ + NADPH => (R)-3-hydroxy-cis-vacc-11-enoyl-[acyl-carrier protein] + NADP+ in the cytosol. 3-oxoacyl-[acyl-carrier-protein] reductase (n-C18:1) (EC 1.1.1.100), no gene assigned.
- (R)-3-hydroxy-cis-vacc-11-enoyl-[acyl-carrier protein] => H2O + Trans-3-cis-11-vacceoyl-[acyl-carrier protein] in the cytosol. 3-hydroxyacyl-[acyl-carrier-protein] dehydratase (n-C18:1) (EC 4.2.1.61), no gene assigned.
- H+ + NADPH + Trans-3-cis-11-vacceoyl-[acyl-carrier protein] => NADP+ + Cis-octadec-11-enoyl-[acyl-carrier protein] (n-C18:1) in the cytosol. Enoyl-[acyl-carrier-protein] reductase (NADPH) (n-C18:1) (EC 1.3.1.10), no gene assigned.
- Acyl carrier protein + ATP + Hexadecenoate (n-C16:1) => AMP + Cis-hexadec-9-enoyl-[acyl-carrier protein] (n-C16:1) + Diphosphate in the cytosol. Acyl-[acyl-carrier-protein] synthetase  (n-C16:1), no gene assigned.
- ATP [cytosol] + CoA [cytosol] + H+ [periplasm] + Hexadecenoate (n-C16:1) [periplasm] => AMP [cytosol] + H+ [cytosol] + Hexadecenoyl-CoA (n-C16:1CoA) [cytosol] + Diphosphate [cytosol]. Fatty-acid-CoA ligase (hexadecenoate transport via vectoral Co-A coupling), no gene assigned.
- H2O + Hexadecenoyl-CoA (n-C16:1CoA) => CoA + H+ + Hexadecenoate (n-C16:1) in the cytosol. Fatty-acid-CoA thioesterase (hexadecenoate), no gene assigned.
- ATP [cytosol] + CoA [cytosol] + H+ [periplasm] + Octadecenoate (n-C18:1) [periplasm] => AMP [cytosol] + H+ [cytosol] + Octadecenoyl-CoA (n-C18:1CoA) [cytosol] + Diphosphate [cytosol]. Fatty-acid-CoA ligase (octadecenoate transport via vectoral Co-A coupling), no gene assigned.
- ATP [cytosol] + CoA [cytosol] + H+ [periplasm] + Hexanoate (n-C6:0) [periplasm] => AMP [cytosol] + H+ [cytosol] + Hexanoyl-CoA (n-C6:0CoA) [cytosol] + Diphosphate [cytosol]. Fatty-acid-CoA ligase (hexanoate transport via vectoral Co-A coupling), no gene assigned.
- Acetyl-CoA + D-Glucosamine 1-phosphate => N-Acetyl-D-glucosamine 1-phosphate + CoA + H+ in the cytosol. Glucosamine-1-phosphate N-acetyltransferase (EC 2.3.1.157), no gene assigned.
- N-Acetyl-D-glucosamine 1-phosphate + H+ + UTP => Diphosphate + UDP-N-acetyl-D-glucosamine in the cytosol. UDP-N-acetylglucosamine diphosphorylase (EC 2.7.7.23), no gene assigned.
- Phosphoenolpyruvate + UDP-N-acetyl-D-glucosamine => Phosphate + UDP-N-acetyl-3-O-(1-carboxyvinyl)-D-glucosamine in the cytosol. UDP-N-acetylglucosamine 1-carboxyvinyltransferase (EC 2.5.1.7), encoded by WP_075552150.1.
- H+ + NADPH + UDP-N-acetyl-3-O-(1-carboxyvinyl)-D-glucosamine => NADP+ + UDP-N-acetylmuramate in the cytosol. UDP-N-acetylenolpyruvoylglucosamine reductase (EC 1.3.1.98), encoded by WP_075552259.1.
- L-Alanine + ATP + UDP-N-acetylmuramate => ADP + H+ + Phosphate + UDP-N-acetylmuramoyl-L-alanine in the cytosol. UDP-N-acetylmuramoyl-L-alanine synthetase (EC 6.3.2.8), encoded by WP_075552454.1.
- ATP + D-Glutamate + UDP-N-acetylmuramoyl-L-alanine => ADP + H+ + Phosphate + UDP-N-acetylmuramoyl-L-alanyl-D-glutamate in the cytosol. UDP-N-acetylmuramoyl-L-alanyl-D-glutamate synthetase (EC 6.3.2.9), encoded by WP_075552246.1.
- Meso-2,6-Diaminoheptanedioate + ATP + UDP-N-acetylmuramoyl-L-alanyl-D-glutamate => ADP + H+ + Phosphate + UDP-N-acetylmuramoyl-L-alanyl-D-gamma-glutamyl-meso-2,6-diaminopimelate in the cytosol. UDP-N-acetylmuramoyl-L-alanyl-D-glutamyl-meso-2,6-diaminopimelate synthetase (EC 6.3.2.13), encoded by WP_075551913.1.
- D-Glucose 1-phosphate + H+ + UTP => Diphosphate + UDPglucose in the cytosol. UTP-glucose-1-phosphate uridylyltransferase (irreversible) (EC 2.7.7.9), encoded by WP_075551740.1 or WP_075552489.1.
- D-Glutamate <=> L-Glutamate in the cytosol. Glutamate racemase (EC 5.1.1.3), encoded by WP_075551824.1.
- D-Glucosamine 1-phosphate <=> D-Glucosamine 6-phosphate in the cytosol. Phosphoglucosamine mutase (EC 5.4.2.10), encoded by WP_075551741.1.
- H2O + Undecaprenyl diphosphate => H+ + Phosphate + Undecaprenyl phosphate in the cytosol. Undecaprenyl-diphosphatase, encoded by WP_075551964.1.
- H2O + Undecaprenyl diphosphate => H+ + Phosphate + Undecaprenyl phosphate in the extracellular space. Undecaprenyl-diphosphatase (periplasm), encoded by WP_075551964.1.

Genes: WP_075551912.1, WP_075551740.1, WP_075552489.1, WP_075551824.1, WP_075552002.1, WP_075551741.1, WP_075551913.1, WP_075552150.1, WP_075552408.1, WP_075552246.1, WP_075552454.1, WP_075552259.1, WP_075551964.1, WP_075552003.1